MapMan bin: Lipid metabolism > lipid droplet-associated activities > peroxygenase (CALEOSIN/CLO/PXG)
Species: Malus domestica
Database: MapMan bin assignment (PLAZA 5.0)
Identifier: 5.9.3
Parent bin: Lipid metabolism > lipid droplet-associated activities

Genes assigned to this bin (7):
- MD04G1231700
- MD07G1150700
- MD12G1249700
- MD13G1029500
- MD13G1220000
- MD16G1020300
- MD16G1225400
